Subunit: HNRNPUL2
Organism: Homo sapiens

Predicted complexes listed under this subunit:
- DUSP11, HNRNPUL2 [hu.MAP3]